# 28694.t000005 targets

Organism: Ricinus communis
Source: PlantRegMap
Method: promoter motif matches that lie in conserved elements or pass the FunTFBS conservation filter

Targets with a functional binding site (FunTFBS) (21):
29005.t000012, 29216.t000005, 29703.t000048, 29724.t000026, 29740.t000017, 29747.t000026, 29763.t000005, 29827.t000058, 29841.t000038, 29842.t000199, 29917.t000027, 29929.t000154, 30063.t000037, 30071.t000016, 30113.t000018, 30131.t000180, 30170.t000285, 30170.t000366, 30190.t000476, 30190.t000477, 30225.t000043

Targets with a motif in a conserved element (63):
27504.t000033, 27791.t000002, 27798.t000026, 27964.t000024, 28320.t000059, 28629.t000004, 29200.t000004, 29588.t000032, 29637.t000043, 29646.t000021, 29647.t000051, 29676.t000089, 29680.t000008, 29703.t000085, 29747.t000043, 29762.t000027, 29788.t000020, 29794.t000118, 29801.t000141, 29806.t000052, 29808.t000013, 29813.t000071, 29827.t000103, 29830.t000007, 29844.t000145,
29851.t000148, 29864.t000049, 29869.t000059, 29908.t000253, 29908.t000318, 29913.t000007, 29917.t000083, 29929.t000209, 29939.t000025, 29950.t000004, 29974.t000002, 29981.t000005, 29993.t000015, 29994.t000025, 30017.t000002, 30028.t000010, 30068.t000075, 30072.t000004, 30076.t000064, 30115.t000008, 30128.t000041, 30128.t000081, 30128.t000136, 30131.t000240, 30131.t000396,
30156.t000010, 30169.t000072, 30169.t000218, 30170.t000256, 30171.t000007, 30174.t000287, 30174.t000519, 30174.t000533, 30179.t000013, 30190.t000481, 30200.t000001, 30221.t000033, 30221.t000034
